Pathway: Fructose and mannose metabolism - Tropicibacter oceani
KEGG pathway try00051
Organism: Tropicibacter oceani (Prokaryotes > Bacteria > Alphaproteobacteria > Tropicibacter)
Projected from a reference pathway through KEGG orthologs, so not all of it need apply to this organism.
Class: Metabolism > Carbohydrate metabolism

GDP-Man biosynthesis, Fru-6P => GDP-Man (module M01000, complete in this genome):
(1) D-Fructose 6-phosphate <=> D-Mannose 6-phosphate. D-Mannose 6-phosphate <=> D-Fructose 6-phosphate (R00772, EC 5.3.1.8). Catalysed by mannose-1-phosphate guanylyltransferase / mannose-6-phosphate isomerase: QF118_01750, QF118_02840.
(2) D-Mannose 6-phosphate <=> D-Mannose 1-phosphate (R01818, EC 5.4.2.8). Catalysed by phosphomannomutase: QF118_02830.
(3) D-Mannose 1-phosphate => GDP-mannose. GTP + D-Mannose 1-phosphate <=> Diphosphate + GDP-mannose (R00885, EC 2.7.7.13). Catalysed by mannose-1-phosphate guanylyltransferase / mannose-6-phosphate isomerase: QF118_01750, QF118_02840.

Further reactions:
  D-Fructose => D-Fructose 6-phosphate. ATP + D-Fructose <=> ADP + D-Fructose 6-phosphate (R00760, EC 2.7.1.4). Catalysed by fructokinase: QF118_07015.
  D-Fructose 6-phosphate => D-Fructose 1,6-bisphosphate. ATP + D-Fructose 6-phosphate <=> ADP + D-Fructose 1,6-bisphosphate (R00756, EC 2.7.1.11). Catalysed by 6-phosphofructokinase 2: QF118_04290.
  D-Fructose 1,6-bisphosphate => D-Fructose 6-phosphate. D-Fructose 1,6-bisphosphate + H2O <=> D-Fructose 6-phosphate + Orthophosphate (R00762, EC 3.1.3.11). Catalysed by fructose-1,6-bisphosphatase II / sedoheptulose-1,7-bisphosphatase: glpX (QF118_17540).
  D-Fructose 1,6-bisphosphate <=> D-Glyceraldehyde 3-phosphate. D-Fructose 1,6-bisphosphate <=> Glycerone phosphate + D-Glyceraldehyde 3-phosphate (R01068, EC 4.1.2.13). Catalysed by fructose-bisphosphate aldolase, class I: QF118_14370; fructose-bisphosphate aldolase, class II: QF118_01865.
  D-Glyceraldehyde 3-phosphate <=> Glycerone phosphate (R01015, EC 5.3.1.1). Catalysed by triosephosphate isomerase (TIM): tpiA (QF118_11805).
  D-Fructose 1-phosphate <=> Glycerone phosphate + D-Glyceraldehyde (R02568, EC 4.1.2.13). Catalysed by fructose-bisphosphate aldolase, class I: QF118_14370; fructose-bisphosphate aldolase, class II: QF118_01865.
  D-Mannose => D-Mannose 6-phosphate. Protein N(pi)-phospho-L-histidine + D-Mannose <=> Protein histidine + D-Mannose 6-phosphate (R02630, EC 2.7.1.191). Catalysed by mannose PTS system EIIA component: QF118_06430.
  GDP-mannose => GDP-D-mannuronate. GDP-mannose + H2O + 2 NAD+ <=> GDP-D-mannuronate + 2 NADH + 2 H+ (R00880, EC 1.1.1.132). Catalysed by GDP-mannose 6-dehydrogenase: QF118_01765.
  GDP-D-mannuronate => (beta-D-Mannuronate)n. GDP-D-mannuronate + (beta-D-Mannuronate)n <=> (beta-D-Mannuronate)n + GDP (R08692, EC 2.4.1.33). Catalysed by mannuronan synthase: QF118_01760.
  (Alginate)n <=> Oligouronide with 4-deoxy-alpha-L-erythro-hex-4-enopyranuronosyl group (R03706, EC 4.2.2.3). Catalysed by poly(beta-D-mannuronate) lyase: QF118_01725.
  L-Rhamnose <=> L-Rhamnulose (R02437, EC 5.3.1.14). Catalysed by L-rhamnose isomerase: QF118_17915.
  2-Dehydro-3-deoxy-L-rhamnonate => 2,4-Diketo-3-deoxy-L-fuconate. 2-Dehydro-3-deoxy-L-rhamnonate + NAD+ <=> 2,4-Diketo-3-deoxy-L-fuconate + NADH + H+ (R11339, EC 1.1.1.401). Catalysed by 2-dehydro-3-deoxy-L-rhamnonate dehydrogenase (NAD+): QF118_02135.
  2,4-Diketo-3-deoxy-L-fuconate => (S)-Lactate. 2,4-Diketo-3-deoxy-L-fuconate + H2O <=> (S)-Lactate + Pyruvate (R10691, EC 3.7.1.26). Catalysed by 2,4-didehydro-3-deoxy-L-rhamnonate hydrolase: QF118_09305.
  2-Dehydro-3-deoxy-L-fuconate => 2,4-Diketo-3-deoxy-L-fuconate. 2-Dehydro-3-deoxy-L-fuconate + NAD+ <=> 2,4-Diketo-3-deoxy-L-fuconate + NADH + H+ (R10690, EC 1.1.1.434). Catalysed by 2-dehydro-3-deoxy-L-fuconate 4-dehydrogenase: QF118_09255.
  alpha-L-Fucopyranose <=> beta-L-Fucopyranose (R10764, EC 5.1.3.29). Catalysed by L-fucose mutarotase: QF118_00740.
  Mannitol <=> D-Fructose. Mannitol + NAD+ <=> D-Fructose + NADH + H+ (R00868, EC 1.1.1.67). Catalysed by mannitol 2-dehydrogenase: QF118_04150.

Modules complete in this genome:
  GDP-Man biosynthesis, Fru-6P => GDP-Man (M01000)
